aromatase inhibitor pathway
Sus scrofa, Rat Genome Database Pathway Ontology annotations

Aromatase inhibitors block the last step of estrogen biosynthesis. They can be classified into first-, second- and third-generation drugs. Depending on whether they inactivate the aromatase complex irreversibly or reversibly, they can be further subdivided into type I and II, respectively. Currently, third generation drugs are being used.

Identifier: PW:0000836
Parent terms: is a anti-estrogen drug pathway
Evidence codes: ISO sequence orthology

Genes annotated directly (1):
- LOC403333 (cytochrome P450 family 19 subfamily A member 1): ISO PMID:18695261
